Organism: Amycolatopsis thermoflava. Proteins placed by automatic annotation (unreviewed entries).

Sub-pathway: glycine from L-serine
Step 1 of 1: glycine hydroxymethyltransferase (EC 2.1.2.1). Genes: glyA (EDD35_3974, A0A3N2GYG8), glyA (EDD35_5820, A0A3N2H3B7)
  (6R)-5,10-methylene-5,6,7,8-tetrahydrofolate + glycine + H2O = (6S)-5,6,7,8-tetrahydrofolate + L-serine [RHEA:15481]

Pathway: glycine biosynthesis (amino-acid biosynthesis) in Amycolatopsis thermoflava.
